AGORA2 Pseudomonas mendocina EGD AQ5, a genome-scale metabolic model of Pseudomonas mendocina EGD AQ5: subsystems with one or two reactions
Reactions are grouped by the subsystem they have in other AGORA2 strains.

1. Salicylate hydroxylase (EC 1.14.13.1)
   1-Hydroxy-2-naphthoate + 2 H+ + NADH + O2 -> 1,2-Naphthalenediol + CO2 + H2O + NAD+  (cytoplasm)
   Genes: O203_RS48315
2. salicylate,NADH:oxygen oxidoreductase (1-hydroxylating, decarboxylating), EC 1.14.13.1
   H+ + NADH + O2 + Salicylic acid, o-Hydroxybenzoic acid -> Catechol + CO2 + H2O + NAD+  (cytoplasm)
   Genes: O203_RS48315
Subsystem: Polycyclic aromatic hydrocarbon degradation

1. 3-Hydroxypropionyl-CoA hydro-lyase
   3-hydroxypropanoyl-CoA(4-) <-> H2O + acryloyl-CoA(4-)  (cytoplasm)
   Genes: O203_RS27685 or O203_RS33585 or O203_RS44990
Subsystem: Carbon fixation pathways in prokaryotes

1. 4-Nitrophenyl phosphate phosphohydrolase, EC 3.1.3.1, 3.1.3.2, 3.1.3.41
   4-nitrophenyl phosphate(2-) + H2O -> H+ + phosphate + 4-Hydroxynitrobenzene, p-Nitrophenol  (cytoplasm)
   Genes: O203_RS29380
2. Acylamide aminohydrolase, EC 3.5.1.4
   Benzamide + H2O -> benzoate + Ammonium  (cytoplasm)
   Genes: O203_RS34390 or O203_RS29820
Subsystem: Aminobenzoate degradation

1. Benzamide diffusion extracellular to periplasm
   Benzamide [extracellular] <-> Benzamide [periplasm]
2. Indole-3-pyruvate decarboxylase, EC 4.1.1.43, 4.1.1.74
   H+ + Indolepyruvate <-> CO2 + indol-3-ylacetaldehyde  (cytoplasm)
   Genes: O203_RS38695
Subsystem: Transport, extracellular

1. Glucose-1-Phosphate Thymidylyltransferase, EC 2.7.7.24
   dTTP + D-Glucose 1-phosphate + H+ -> dTDP-glucose(2-) + Diphosphate  (cytoplasm)
   Genes: O203_RS46915
2. DTDPglucose 4, 6-Dehydratase, EC 4.2.1.46
   dTDP-glucose(2-) -> dTDP-4-dehydro-6-deoxy-alpha-D-glucose(2-) + H2O  (cytoplasm)
   Genes: O203_RS46910
Subsystem: Nucleotide sugar metabolism

1. UTP-Glucose-1-Phosphate Uridylyltransferase, EC 2.7.7.9
   D-Glucose 1-phosphate + H+ + UTP <-> Diphosphate + UDPglucose  (cytoplasm)
   Genes: O203_RS36925 or O203_RS36950
2. UDPglucose 4-Epimerase, EC 5.1.3.2
   UDPglucose <-> UDP-D-galactose(2-)  (cytoplasm)
   Genes: O203_RS0124750 or O203_RS40770 or O203_RS48840 or O203_RS0124755 or O203_RS25975
Subsystem: Galactose metabolism

1. glutamyl-tRNA reductase, EC 1.2.1.70
   L-Glutamyl-tRNA(Glu) + H+ + NADPH -> L-Glutamate 1-semialdehyde + NADP+ + tRNA (Glu)  (cytoplasm)
   Genes: O203_RS30900
2. Glutamyl-tRNA synthetase, EC 6.1.1.17
   ATP + L-glutamate + tRNA (Glu) -> AMP + L-Glutamyl-tRNA(Glu) + Diphosphate  (cytoplasm)
   Genes: O203_RS43280
Subsystem: tRNA Charging

1. Carboxylic Acid Dissociation, EC 4.2.1.1
   CO2 + H2O <-> H+ + Bicarbonate  (cytoplasm)
   Genes: O203_RS39600 or O203_RS25025
Subsystem: Miscellaneous

1. H+/K+ Gastric/Non-Gastric P-ATPase And ABC ATPase, periplasmatic, EC 3.6.3.10, 3.6.3.12
   ATP [cytoplasm] + H2O [cytoplasm] + potassium [periplasm] -> ADP [cytoplasm] + H+ [periplasm] + potassium [cytoplasm] + phosphate [cytoplasm]
2. NAD(P) transhydrogenase, periplasmatic, EC 1.6.1.1
   2 H+ [periplasm] + NADH [cytoplasm] + NADP+ [cytoplasm] -> 2 H+ [cytoplasm] + NAD+ [cytoplasm] + NADPH [cytoplasm]
Subsystem: Drug metabolism

1. isochorismatase, EC 3.3.2.1
   H2O + Isochorismate -> 2,3-Dihydro-2,3-dihydroxybenzoate + Pyruvate  (cytoplasm)
   Genes: O203_RS34620 or O203_RS34765 or O203_RS35840 or O203_RS47575
Subsystem: Biosynthesis of siderophore group nonribosomal peptides

1. Inorganic Diphosphatase, EC 3.6.1.1
   H2O + Diphosphate -> H+ + 2 phosphate  (cytoplasm)
   Genes: O203_RS40340 or O203_RS31885
Subsystem: Oxidative phosphorylation

1. Selenophosphate Synthase, EC 2.7.9.3
   ATP + H2O + Selenide -> AMP + phosphate + Selenophosphate  (cytoplasm)
   Genes: O203_RS38405 or O203_RS48075
Subsystem: Selenoamino acid metabolism